Organism: Ananas comosus
Source: MapMan bin assignment (PLAZA 5.0)

Receptor activities (14):
Aco015194, Aco025805, LOC109722031, LOC109710912, Aco031882, LOC109717557, LOC109715895, LOC109713936, LOC109727857, Aco005513, Aco029455, LOC109716365, LOC109708207, LOC109717479

Signal transducer (1):
LOC109725913

Signal transducer (1):
- Aco021428

Signal transducer (1):
LOC109723907

Modulator (1):
- Aco020178

Modulator (1):
- LOC109717855 (pentatricopeptide repeat-containing protein At5g11310, mitochondrial)

MapMan bin: Phytohormone action > abscisic acid > perception and signalling
Identifier: 11.1.2
Parent bin: Phytohormone action > abscisic acid
Child terms with annotated genes: Phytohormone action > abscisic acid > perception and signalling > receptor activities (14); Phytohormone action > abscisic acid > perception and signalling > signal transducer (AIP2) (1); Phytohormone action > abscisic acid > perception and signalling > signal transducer (KEG) (1); Phytohormone action > abscisic acid > perception and signalling > signal transducer (SDIR1) (1); Phytohormone action > abscisic acid > perception and signalling > perception modulator (ABAR) (1); Phytohormone action > abscisic acid > perception and signalling > perception modulator (SOAR) (1)
